Carnitine biosynthesis in Chrysolophus pictus

Class: Amine and polyamine biosynthesis. Proteins placed by automatic annotation (unreviewed entries).

Member: trimethyllysine dioxygenase (EC 1.14.11.8). Genes: ENSCPIG00010012616.1 (A0A8C3LUW4)
  N(6),N(6),N(6)-trimethyl-L-lysine + 2-oxoglutarate + O2 = (3S)-3-hydroxy-N(6),N(6),N(6)-trimethyl-L-lysine + succinate + CO2 [RHEA:14181]
Other members. Genes: ENSCPIG00010005748.1 (A0A8C3LEJ7)
